Ascorbate and aldarate metabolism - Allochromatium vinosum
KEGG pathway alv00053
Organism: Allochromatium vinosum (Prokaryotes > Bacteria > other Gammaproteobacteria > Allochromatium)
Genes are placed on KEGG's reference pathway by orthology. The organism may not use every step.
Class: Metabolism > Carbohydrate metabolism

[UDP-GlcA/GalA biosynthesis, UDP-Glc => UDP-GlcA => UDP-GalA (module M00999, complete in this genome)]
(1) UDP-glucose => UDP-glucuronate. UDP-glucose + H2O + 2 NAD+ <=> UDP-glucuronate + 2 NADH + 2 H+ (R00286, EC 1.1.1.22). Catalysed by UDPglucose 6-dehydrogenase: Alvin_2378.
(2) UDP-glucuronate <=> UDP-D-galacturonate (R01385, EC 5.1.3.6). Catalysed by UDP-glucuronate 4-epimerase: Alvin_2214.

[Modules complete in this genome]
  UDP-GlcA/GalA biosynthesis, UDP-Glc => UDP-GlcA => UDP-GalA (M00999)
